Protein biosynthesis > translation initiation > mRNA loading > eIF-iso4F unwinding complex
Oryza sativa ssp. japonica, MapMan bin assignment (PLAZA 5.0)

Identifier: 17.4.2.4
Parent bin: Protein biosynthesis > translation initiation > mRNA loading
Child terms with annotated genes: Protein biosynthesis > translation initiation > mRNA loading > eIF-iso4F unwinding complex > component eIF-iso4E (1); Protein biosynthesis > translation initiation > mRNA loading > eIF-iso4F unwinding complex > component eIF-iso4G (2)

Protein biosynthesis > translation initiation > mRNA loading > eIF-iso4F unwinding complex > component eIF-iso4E (1):
LOC4348852

Protein biosynthesis > translation initiation > mRNA loading > eIF-iso4F unwinding complex > component eIF-iso4G (2):
- LOC4336300 (eukaryotic translation initiation factor-like)
- LOC4329958 (eukaryotic translation initiation factor-like)
